A KEGG organism pathway
Organism: Ictidomys tridecemlineatus (thirteen-lined ground squirrel) (Eukaryotes > Animals > Mammals > Rodents)
Derived from the reference map by orthology, which does not show that the pathway is active here.

[Interactions and regulation (reference wiring, genes placed by orthology)]
  Thromboxane A2 activates Tbxa2r.
  Tbxa2r activates Gna13 and 101971998 [GNAQ].
  Gna13 activates Arhgef1/Arhgef12.
  Arhgef1/Arhgef12 activates Rhoa/101959358 [RHOA]/101971159 [RHOA].
  Rhoa/101959358 [RHOA]/101971159 [RHOA] activates Rock1/Rock2.
  Rock1/Rock2 activates Ppp1cb group (Ppp1cb, Ppp1cc, Ppp1ca, Ppp1r12a) by phosphorylation.
  Ppp1cb group activates Myl12b/101966943 [MYL12] by dephosphorylation.
  101971998 [GNAQ] activates Plcb1 group (Plcb1, Plcb2, Plcb3, Plcb4).
  Plcb1 group activates D-myo-Inositol 1,4,5-trisphosphate and Diacylglycerol.
  D-myo-Inositol 1,4,5-trisphosphate activates Itpr1/Itpr2/Itpr3.
  Diacylglycerol activates Prkcz/Prkci and Rasgrp1/Rasgrp2.
  Rasgrp1/Rasgrp2 activates Rap1a/Rap1b/101962074 [RAP1B].
  Rasgrp1/Rasgrp2 indirectly activates Pla2g4b group (Pla2g4b, Pla2g4d, Pla2g4a, Pla2g4e, Pla2g4f, Pla2g4c).
  Rap1a/Rap1b/101962074 [RAP1B] activates Apbb1ip.
  Apbb1ip activates Tln2/Tln1.
  Tln2/Tln1 activates Itga2b/Itgb3.
  Itga2b/Itgb3 activates Gna13.
  Itga2b/Itgb3 binds Fga/Fgb/Fgg.
  Gna13 activates Src.
  Src activates Arhgap35 by phosphorylation.
  Src activates Fcgr2a.
  Arhgap35 inhibits Rhoa/101959358 [RHOA]/101971159 [RHOA].
  Fcgr2a activates Syk.
  Syk activates Plcg2.
  Plcg2 activates D-myo-Inositol 1,4,5-trisphosphate and Diacylglycerol.
  Pla2g4b group activates Arachidonate.
  Prkcz/Prkci activates Rap1a/Rap1b/101962074 [RAP1B].
  F2 activates F2r.
  F2r activates Gna13 and 101971998 [GNAQ].
  ATP activates P2rx1.
  Stim1 indirectly activates Orai1.
  ADP activates P2rx1, P2ry1 and P2ry12.
  P2ry1 activates 101971998 [GNAQ].
  P2ry12 activates Gnai3/Gnai1/Gnai2.
  Gnai3/Gnai1/Gnai2 activates Pik3cg/Pik3r6/Pik3r5.
  Gnai3/Gnai1/Gnai2 inhibits Adcy1 group (Adcy1, Adcy2, Adcy3, Adcy4, Adcy5, Adcy6, Adcy7, Adcy8, Adcy9).
  Adcy1 group activates 3',5'-Cyclic AMP.
  3',5'-Cyclic AMP inhibits Itpr1/Itpr2/Itpr3.
  3',5'-Cyclic AMP activates Prkaca/Prkacb.
  Prkaca/Prkacb activates Vasp/101960522 [VASP] by phosphorylation.
  Vasp/101960522 [VASP] activates Actb/Actg1/101954496 [ACTB_G1].
  Actb/Actg1/101954496 [ACTB_G1] activates Itga2b/Itgb3.
  Calcium cation activates Mylk4 group (Mylk4, Mylk2, Mylk3, Mylk) and Rasgrp1/Rasgrp2.
  Mylk4 group activates Myl12b/101966943 [MYL12] by phosphorylation.
  Fermt3 activates Itga2b/Itgb3.
  Col1a2/Col1a1/Col3a1 activates Gp6 and Itga2/Itgb1.
  Gp6 binds Lyn, Fyn and Fcer1g.
  Fcer1g binds Syk.
  Fcer1g activates Pik3cb group (Pik3cb, Pik3ca, Pik3cd, Pik3r1, Pik3r2, Pik3r3, 101962660 [PIK3CA_B_D], 101965906 [PIK3CA_B_D], 101968896 [PIK3CA_B_D]).
  Pik3cb group indirectly activates the complex of Lcp2 + Btk + Plcg2 and Akt2/Akt1/Akt3.
  Akt2/Akt1/Akt3 activates Nos3 by phosphorylation.
  Nos3 activates Nitric oxide.
  Nitric oxide activates Gucy1a2 group (Gucy1a2, Gucy1a1, Gucy1b1, 101964576 [GUCY1B]).
  Gucy1a2 group activates 3',5'-Cyclic GMP.
  3',5'-Cyclic GMP activates Prkg1/Prkg2.
  Prkg1/Prkg2 activates Mapk11 group (Mapk11, Mapk12, Mapk13, Mapk14).
  Mapk11 group activates Mapk3/Mapk1.
  Mapk3/Mapk1 indirectly activates Pla2g4b group.
  Fyn activates Fcer1g by phosphorylation.
  Lyn activates Fcer1g by phosphorylation.
  Itga2/Itgb1 activates Pik3cb group.
  Prostaglandin I2 activates Ptgir.
  Ptgir activates 101967288 [GNAS]/101971027 [GNAS].
  101967288 [GNAS]/101971027 [GNAS] activates Adcy1 group.
  Phosphatidylinositol-3,4,5-trisphosphate activates Rasgrp1/Rasgrp2 and Akt2/Akt1/Akt3.
  Adamts13 inhibits Vwf.
  Vwf activates the complex of Gp1ba + Gp1bb + Gp9 + Gp5.
  The complex of Gp1ba + Gp1bb + Gp9 + Gp5 binds Lyn.
  The complex of Gp1ba + Gp1bb + Gp9 + Gp5 activates Pik3cb group.
  Ptgs1 activates Prostaglandin H2 and Prostaglandin G2.
  Tbxas1 activates Thromboxane A2.

[Genes]
  Ptgs1 (101976133): prostaglandin G/H synthase 1 [K00509; EC 1.14.99.1]
  Mylk4 (101956005): myosin light chain kinase family member 4 isoform X2 [K00907; EC 2.7.11.18]
  Mylk2 (101956341): myosin light chain kinase 2, skeletal/cardiac muscle [K00907; EC 2.7.11.18]
  Mylk3 (101959477): myosin light chain kinase 3 isoform X1 [K00907; EC 2.7.11.18]
  Mylk (101977054): myosin light chain kinase, smooth muscle isoform X1 [K00907; EC 2.7.11.18]
  101962660: phosphatidylinositol-4,5-bisphosphate 3-kinase catalytic subunit alpha/beta/delta [K00922; EC 2.7.1.153]
  101965906: phosphatidylinositol-4,5-bisphosphate 3-kinase catalytic subunit alpha/beta/delta [K00922; EC 2.7.1.153]
  101968896: phosphatidylinositol-4,5-bisphosphate 3-kinase catalytic subunit alpha/beta/delta [K00922; EC 2.7.1.153]
  Pik3cb (101970750): phosphatidylinositol 4,5-bisphosphate 3-kinase catalytic subunit beta isoform [K00922; EC 2.7.1.153]
  Pik3ca (101976353): phosphatidylinositol 4,5-bisphosphate 3-kinase catalytic subunit alpha isoform [K00922; EC 2.7.1.153]
  Pik3cd (101978230): phosphatidylinositol 4,5-bisphosphate 3-kinase catalytic subunit delta isoform isoform X1 [K00922; EC 2.7.1.153]
  F2 (101955008): coagulation factor II (thrombin) [K01313; EC 3.4.21.5]
  Tbxas1 (101969497): thromboxane-A synthase [K01832; EC 5.3.99.5]
  Pik3r1 (101962360): phosphatidylinositol 3-kinase regulatory subunit alpha isoform X1 [K02649]
  Pik3r2 (101964684): phosphatidylinositol 3-kinase regulatory subunit beta [K02649]
  Pik3r3 (101972903): phosphatidylinositol 3-kinase regulatory subunit gamma [K02649]
  Vwf (101966765): von Willebrand factor isoform X1 [K03900]
  Fga (101970942): fibrinogen alpha chain [K03903]
  Fgb (101970473): fibrinogen beta chain [K03904]
  Fgg (101971240): fibrinogen gamma chain [K03905]
  F2r (101957631): proteinase-activated receptor 1 [K03914]
  Ptgir (101978427): prostacyclin receptor [K04263]
  Tbxa2r (101968552): thromboxane A2 receptor [K04264]
  P2ry1 (101954444): P2Y purinoceptor 1 [K04270]
  P2ry12 (101967917): P2Y purinoceptor 12 [K04298]
  Prkaca (101963269): cAMP-dependent protein kinase catalytic subunit alpha [K04345; EC 2.7.11.11]
  Prkacb (101967689): cAMP-dependent protein kinase catalytic subunit beta isoform X1 [K04345; EC 2.7.11.11]
  Rasgrp1 (101954284): RAS guanyl-releasing protein 1 isoform X2 [K04350]
  Rap1a (101961381): ras-related protein Rap-1A isoform X1 [K04353]
  Mapk3 (101957333): mitogen-activated protein kinase 3 [K04371; EC 2.7.11.24]
  Mapk1 (101970679): mitogen-activated protein kinase 1 [K04371; EC 2.7.11.24]
  Mapk11 (101963453): mitogen-activated protein kinase 11 [K04441; EC 2.7.11.24]
  Mapk12 (101963744): mitogen-activated protein kinase 12 isoform X1 [K04441; EC 2.7.11.24]
  Mapk13 (101965101): mitogen-activated protein kinase 13 isoform X2 [K04441; EC 2.7.11.24]
  Mapk14 (101965394): mitogen-activated protein kinase 14 isoform X1 [K04441; EC 2.7.11.24]
  Akt2 (101955522): RAC-beta serine/threonine-protein kinase [K04456; EC 2.7.11.1]
  Akt1 (101969987): RAC-alpha serine/threonine-protein kinase isoform X1 [K04456; EC 2.7.11.1]
  Akt3 (101972098): RAC-gamma serine/threonine-protein kinase isoform X1 [K04456; EC 2.7.11.1]
  101959358: Ras homolog gene family, member A [K04513]
  Rhoa (101966426): transforming protein RhoA [K04513]
  101971159: Ras homolog gene family, member A [K04513]
  Rock1 (101960012): rho-associated protein kinase 1 isoform X1 [K04514; EC 2.7.11.39]
  Gnai3 (101957854): guanine nucleotide-binding protein G(i) subunit alpha-3 isoform X1 [K04630]
  Gnai1 (101959882): guanine nucleotide-binding protein G(i) subunit alpha-1 [K04630]
  Gnai2 (101974200): guanine nucleotide-binding protein G(i) subunit alpha-2 isoform X1 [K04630]
  101967288: guanine nucleotide-binding protein G(s) subunit alpha [K04632]
  101971027: guanine nucleotide-binding protein G(s) subunit alpha [K04632]
  101971998: guanine nucleotide-binding protein G(q) subunit alpha [K04634]
  Gna13 (101958679): guanine nucleotide-binding protein subunit alpha-13 [K04639]
  Itpr1 (101962775): inositol 1,4,5-trisphosphate receptor type 1 isoform X9 [K04958]
  Itpr2 (101962301): inositol 1,4,5-trisphosphate receptor type 2 isoform X1 [K04959]
  Itpr3 (101975553): inositol 1,4,5-trisphosphate receptor type 3 isoform X2 [K04960]
  P2rx1 (101977134): P2X purinoceptor 1 isoform X3 [K05215]
  101954496: actin beta/gamma 1 [K05692]
  Actb (101958638): actin, cytoplasmic 1 [K05692]
  Actg1 (101958696): actin, cytoplasmic 2 [K05692]
  Fyn (101965086): tyrosine-protein kinase Fyn isoform X1 [K05703; EC 2.7.10.2]
  Src (101962014): proto-oncogene tyrosine-protein kinase Src isoform X3 [K05704; EC 2.7.10.2]
  Itgb1 (101967780): integrin beta-1 isoform X1 [K05719]
  Arhgap35 (101955910): rho GTPase-activating protein 35 [K05732]
  Lyn (101967940): tyrosine-protein kinase Lyn isoform X1 [K05854; EC 2.7.10.2]
  Syk (101975184): tyrosine-protein kinase SYK [K05855; EC 2.7.10.2]
  Plcb1 (101954421): 1-phosphatidylinositol 4,5-bisphosphate phosphodiesterase beta-1 isoform X1 [K05858; EC 3.1.4.11]
  Plcb2 (101958232): 1-phosphatidylinositol 4,5-bisphosphate phosphodiesterase beta-2 isoform X1 [K05858; EC 3.1.4.11]
  Plcb3 (101961077): 1-phosphatidylinositol 4,5-bisphosphate phosphodiesterase beta-3 isoform X1 [K05858; EC 3.1.4.11]
  Plcb4 (101978560): 1-phosphatidylinositol 4,5-bisphosphate phosphodiesterase beta-4 [K05858; EC 3.1.4.11]
  Plcg2 (101973111): 1-phosphatidylinositol 4,5-bisphosphate phosphodiesterase gamma-2 [K05859; EC 3.1.4.11]
  Prkci (101963438): protein kinase C iota type isoform X1 [K06069; EC 2.7.11.13]
  Col1a2 (101955693): collagen alpha-2(I) chain [K06236]
  Col1a1 (101964364): collagen alpha-1(I) chain [K06236]
  Gp5 (101963951): platelet glycoprotein V [K06260]
  Gp1ba (101956016): platelet glycoprotein Ib alpha chain [K06261]
  Gp1bb (101959171): platelet glycoprotein Ib beta chain [K06262]
  Gp9 (101962165): platelet glycoprotein IX [K06263]
  Gp6 (101977074): platelet glycoprotein VI [K06264]
  Ppp1cb (101961510): serine/threonine-protein phosphatase PP1-beta catalytic subunit [K06269; EC 3.1.3.16]
  Ppp1cc (101966333): serine/threonine-protein phosphatase PP1-gamma catalytic subunit [K06269; EC 3.1.3.16]
  Ppp1ca (101974405): serine/threonine-protein phosphatase PP1-alpha catalytic subunit [K06269; EC 3.1.3.16]
  Ppp1r12a (101975444): protein phosphatase 1 regulatory subunit 12A [K06270]
  Tln2 (101977220): talin-2 isoform X2 [K06271]
  Tln1 (101978014): talin-1 [K06271]
  101960522: vasodilator-stimulated phosphoprotein [K06274]
  Vasp (101973767): vasodilator-stimulated phosphoprotein [K06274]
  Fcgr2a (101954523): low affinity immunoglobulin gamma Fc receptor II-a [K06472]
  Itga2b (101976168): integrin alpha-IIb isoform X2 [K06476]
  Itga2 (101965688): integrin alpha-2 [K06481]
  Itgb3 (101965740): integrin beta-3 [K06493]
  Lcp2 (101956879): lymphocyte cytosolic protein 2 [K07361]
  Btk (101966579): tyrosine-protein kinase BTK isoform X2 [K07370; EC 2.7.10.2]
  Prkg1 (101965506): cGMP-dependent protein kinase 1 isoform X1 [K07376; EC 2.7.11.12]
  Arhgef12 (101974289): Rho guanine nucleotide exchange factor 12 [K07532]
  101962074: Ras-related protein Rap-1B [K07836]
  Rap1b (101969595): ras-related protein Rap-1b [K07836]
  Fcer1g (101964534): high affinity immunoglobulin epsilon receptor subunit gamma [K07983]
  Adcy1 (101964920): adenylate cyclase type 1 [K08041; EC 4.6.1.1]
  Adcy2 (101968846): adenylate cyclase type 2 isoform X1 [K08042; EC 4.6.1.1]
  Adcy3 (101960649): adenylate cyclase type 3 [K08043; EC 4.6.1.1]
  Adcy4 (101960436): adenylate cyclase type 4 isoform X1 [K08044; EC 4.6.1.1]
  Adcy5 (101977788): adenylate cyclase type 5 isoform X1 [K08045; EC 4.6.1.1]
  Adcy6 (101966810): adenylate cyclase type 6 isoform X1 [K08046; EC 4.6.1.1]
  Adcy7 (101966082): adenylate cyclase type 7 isoform X1 [K08047; EC 4.6.1.1]
  Adcy8 (101954767): adenylate cyclase type 8 isoform X1 [K08048; EC 4.6.1.1]
  Adcy9 (101974517): adenylate cyclase type 9 [K08049; EC 4.6.1.1]
  Snap23 (101976291): synaptosomal-associated protein 23 isoform X2 [K08508]
  Vamp8 (101955340): vesicle-associated membrane protein 8 [K08512]
  Adamts13 (101958991): a disintegrin and metalloproteinase with thrombospondin motifs 13 [K08627; EC 3.4.24.87]
  Gucy1a2 (101963339): guanylate cyclase soluble subunit alpha-2 [K12318; EC 4.6.1.2]
  Gucy1a1 (101972878): guanylate cyclase soluble subunit alpha-1 [K12318; EC 4.6.1.2]
  101964576: guanylate cyclase soluble subunit beta [K12319; EC 4.6.1.2]
  Gucy1b1 (101973168): guanylate cyclase soluble subunit beta-1 isoform X1 [K12319; EC 4.6.1.2]
  Arhgef1 (101958437): Rho guanine nucleotide exchange factor 1 [K12330]
  Rasgrp2 (101958796): RAS guanyl-releasing protein 2 [K12361]
  Myl12b (101966654): myosin regulatory light chain 12B [K12757]
  101966943: myosin regulatory light chain 12 [K12757]
  Nos3 (101976548): nitric oxide synthase, endothelial [K13242; EC 1.14.13.39]
  Orai1 (101959434): calcium release-activated calcium channel protein 1 isoform X2 [K16056]
  Stim1 (101960863): stromal interaction molecule 1 isoform X3 [K16059]
  Pla2g4b (101955436): cytosolic phospholipase A2 beta isoform X1 [K16342; EC 3.1.1.4]
  Pla2g4d (101956312): cytosolic phospholipase A2 delta isoform X2 [K16342; EC 3.1.1.4]
  Pla2g4a (101958450): cytosolic phospholipase A2 [K16342; EC 3.1.1.4]
  Pla2g4e (101972153): cytosolic phospholipase A2 epsilon isoform X1 [K16342; EC 3.1.1.4]
  Pla2g4f (101972421): cytosolic phospholipase A2 zeta isoform X2 [K16342; EC 3.1.1.4]
  Pla2g4c (101973859): cytosolic phospholipase A2 gamma isoform X1 [K16342; EC 3.1.1.4]
  Fermt3 (101962980): kindlin 3 [K17084]
  Rock2 (101972773): rho-associated protein kinase 2 isoform X2 [K17388; EC 2.7.11.39]
  Apbb1ip (101974727): amyloid beta A4 precursor protein-binding family B member 1-interacting protein [K17704]
  Prkcz (101971563): protein kinase C zeta type isoform X3 [K18952; EC 2.7.11.13]
  Prkg2 (101976405): LOW QUALITY PROTEIN: cGMP-dependent protein kinase 2 [K19477; EC 2.7.11.12]
  Col3a1 (101958857): collagen type III alpha [K19720]
  Pik3cg (101955252): phosphatidylinositol 4,5-bisphosphate 3-kinase catalytic subunit gamma isoform [K21289; EC 2.7.1.153]
  Pik3r6 (101958021): phosphoinositide 3-kinase regulatory subunit 6 isoform X2 [K21290]
  Pik3r5 (101969979): phosphoinositide 3-kinase regulatory subunit 5 [K21290]

The pathway described above: Platelet activation - Ictidomys tridecemlineatus (thirteen-lined ground squirrel)
KEGG pathway iti04611
Class: Organismal Systems > Immune system
